Ubiquinone biosynthesis in Sulfitobacter alexandrii

Class: Cofactor biosynthesis. Proteins placed by automatic annotation (unreviewed entries).

Member: 4-hydroxybenzoate polyprenyltransferase (EC 2.5.1.39). Genes: ubiA (BOO69_03470, A0A1J0WE33)
  all-trans-octaprenyl diphosphate + 4-hydroxybenzoate = 4-hydroxy-3-(all-trans-octaprenyl)benzoate + diphosphate [RHEA:27782]
Member: 2-methoxy-6-polyprenyl-1,4-benzoquinol methylase (EC 2.1.1.201); demethylmenaquinone methyltransferase (EC 2.1.1.163). Genes: ubiE (BOO69_00025, A0A1J0WCD3)
  a 2-methoxy-6-(all-trans-polyprenyl)benzene-1,4-diol + S-adenosyl-L-methionine = a 5-methoxy-2-methyl-3-(all-trans-polyprenyl)benzene-1,4-diol + S-adenosyl-L-homocysteine + H(+) [RHEA:28286]
  a 2-demethylmenaquinol + S-adenosyl-L-methionine = a menaquinol + S-adenosyl-L-homocysteine + H(+) [RHEA:42640]
Member: 3-demethylubiquinol 3-O-methyltransferase (EC 2.1.1.64); 2-polyprenyl-6-hydroxyphenol methylase (EC 2.1.1.222). Genes: ubiG (BOO69_18320, A0A1J0WLV4)
  a 3-demethylubiquinol + S-adenosyl-L-methionine = a ubiquinol + S-adenosyl-L-homocysteine + H(+) [RHEA:44380]
  a 3-(all-trans-polyprenyl)benzene-1,2-diol + S-adenosyl-L-methionine = a 2-methoxy-6-(all-trans-polyprenyl)phenol + S-adenosyl-L-homocysteine + H(+) [RHEA:31411]
Other members. Genes: BOO69_00030 (A0A1J0WCR0), BOO69_06040 (A0A1J0WFE0), BOO69_16650 (A0A1J0WL18)
